Fatty acid beta-oxidation in Leeuwenhoekiella aestuarii

Class: Lipid metabolism. Proteins placed by automatic annotation (unreviewed entries).

Member: 3-hydroxyacyl-CoA dehydrogenase (EC 1.1.1.35). Genes: DSM04_103455 (A0A4Q0NW82)
  a (3S)-3-hydroxyacyl-CoA + NAD(+) = a 3-oxoacyl-CoA + NADH + H(+) [RHEA:22432]
